A KEGG organism pathway
Organism: Protobothrops mucrosquamatus (Taiwan habu) (Eukaryotes > Animals > Reptiles > Squamata)
The steps and any description are KEGG's general ones. This genome's genes are matched to them by orthology.

## Reaction sequence 1
1) [Protein]-L-serine => (Xyl)1 (Ser)1. UDP-D-xylose + [Protein]-L-serine <=> UDP + G00154 (R05925, EC 2.4.2.26). Catalysed by protein xylosyltransferase: XYLT2 (107283824), XYLT1 (107296997).
2) (Xyl)1 (Ser)1 => (Gal)1 (Xyl)1 (Ser)1. UDP-D-galactose + G00154 <=> UDP + G00155 (R05926, EC 2.4.1.133). Catalysed by xylosylprotein 4-beta-galactosyltransferase: B4GALT7 (107294701), 107295191.
3) (Gal)1 (Xyl)1 (Ser)1 => (Gal)2 (Xyl)1 (Ser)1. UDP-D-galactose + G00155 <=> UDP + G00156 (R05927, EC 2.4.1.134). Catalysed by galactosylxylosylprotein 3-beta-galactosyltransferase: B3GALT6 (107298347).
4) (Gal)2 (Xyl)1 (Ser)1 => (Gal)2 (GlcA)1 (Xyl)1 (Ser)1. UDP-D-glucuronate + G00156 <=> UDP + G00157 (R05928, EC 2.4.1.135). Catalysed by galactosylgalactosylxylosylprotein 3-beta-glucuronosyltransferase 3: B3GAT3 (107292413).

## Reaction sequence 2
1) (Gal)2 (GlcA)1 (Xyl)1 (Ser)1 => (Gal)2 (GalNAc)1 (GlcA)1 (Xyl)1 (Ser)1. UDP-N-acetyl-D-galactosamine + G00157 <=> UDP + G00158 (R05929, EC 2.4.1.174). Catalysed by chondroitin sulfate N-acetylgalactosaminyltransferase 1/2: CSGALNACT2 (107293256), CSGALNACT1 (107302358).
2) (Gal)2 (GalNAc)1 (GlcA)1 (Xyl)1 (Ser)1 => (Gal)2 (GalNAc)1 (GlcA)2 (Xyl)1 (Ser)1. UDP-D-glucuronate + G00158 <=> UDP + G00159 (R05931, EC 2.4.1.226). Catalysed by chondroitin polymerizing factor: CHPF (107286761); chondroitin sulfate synthase: CHSY1 (107283872), CHSY3 (107286828).
3) (Gal)2 (GalNAc)1 (GlcA)2 (Xyl)1 (Ser)1 => (Gal)2 (GalNAc)2 (GlcA)2 (Xyl)1 (Ser)1. UDP-N-acetyl-D-galactosamine + G00159 <=> UDP + G00160 (R05932, EC 2.4.1.175). Catalysed by chondroitin polymerizing factor: CHPF; chondroitin sulfate synthase: CHSY1, CHSY3.

## Further reactions
Chondroitin <=> Dermatan (R04104, EC 5.1.3.19). Catalysed by chondroitin-glucuronate 5-epimerase: DSE (107292481), DSEL (107297390).

## Other genes on the map
CHST11 (107286677): carbohydrate sulfotransferase 11 [K01017; EC 2.8.2.5]
CHST3 (107285435): carbohydrate sulfotransferase 3 [K01020; EC 2.8.2.17]
UST (107287408): uronyl 2-sulfotransferase [K03193; EC 2.8.2.-]
CHST12 (107290634): carbohydrate sulfotransferase 12 [K04742; EC 2.8.2.5]
CHST7 (107284244): carbohydrate sulfotransferase 7 [K04743; EC 2.8.2.17]
107292056: carbohydrate sulfotransferase 11-like [K07779; EC 2.8.2.5]
CHST14 (107292485): carbohydrate sulfotransferase 14 [K08105; EC 2.8.2.35]
CHST15 (107293685): carbohydrate sulfotransferase 15 [K08106; EC 2.8.2.33]

Name of this pathway: Glycosaminoglycan biosynthesis - chondroitin sulfate / dermatan sulfate - Protobothrops mucrosquamatus (Taiwan habu)
KEGG pathway pmur00532
Class: Metabolism > Glycan biosynthesis and metabolism

Glycosaminoglycans (GAGs) are linear polysaccharide chains consisting of repeating disaccharide units and form proteglycans by covalently attaching to their core proteins. Chondroitin sulfate (CS) is a glycosaminoglycan with the disaccharide unit of beta-D-galactosamine (GalNAc) and beta-D-glucuronic acid (GlcA), and often modified with ester-linked sulfate at certain positions. Dermatan sulfate (DS) is a modified form of CS, in which a portion of D-glucuronate residues is epimerized to L-iduronates (IdoA). CS and DS are linked to serine residues in core proteins via a linkage tetrasaccharide formed by the transfer of xylose and three more residues. The assembly process of CS is initiated by transferring GalNAc residue to the linkage tetrasaccharide. The polymerization is catalyzed by bifunctional enzymes (chondroitin synthases) possessing both beta 1,3 glucuronosyltransferase and beta 1,4 N-acetylgalactosaminyltransferase activities. Chondroitin polymerization also requires the action of the chondroitin polymerizing factor. There are various O-sulfation patterns in CS and DS, where 4-O sulfation and 6-O sulfation of GalNAc and 2-O-sulfation of the uronic acids (GlcA / IdoA) are mainly found.

## Modules complete in this genome
Glycosaminoglycan biosynthesis, linkage tetrasaccharide (M00057)
Glycosaminoglycan biosynthesis, chondroitin sulfate backbone (M00058)
